Organism: Solanum lycopersicum
Source: MapMan bin assignment (PLAZA 5.0)

Genes assigned to this bin (2):
- LOC101248401 (ubiquitin-conjugating enzyme E2 34)
- LOC543683 (ubiquitin conjugating enzyme 2)

MapMan bin: Protein homeostasis > ubiquitin-proteasome system > N-degron pathways > Ac/N-degron pathway > Doa10 E3 ubiquitin ligase complex > E2 ubiquitin-conjugating component Ubc33/34
Identifier: 19.2.1.1.1.3
Parent bin: Protein homeostasis > ubiquitin-proteasome system > N-degron pathways > Ac/N-degron pathway > Doa10 E3 ubiquitin ligase complex
